7,8-dihydroneopterin triphosphate biosynthesis in Methyloceanibacter marginalis

Class: Cofactor biosynthesis. Proteins placed by automatic annotation (unreviewed entries).

Sub-pathway: 7,8-dihydroneopterin triphosphate from GTP
Step 1 of 1: GTP cyclohydrolase I (EC 3.5.4.16). Genes: folE (AUC71_01520, A0A1E3WA50), folE (AUC71_00040, A0A1E3WC71)
  GTP + H2O = 7,8-dihydroneopterin 3'-triphosphate + formate + H(+) [RHEA:17473]
